AGORA2 Escherichia hermannii NBRC 105704: genome-scale metabolic model of Escherichia hermannii NBRC 105704 (version 2.01)
AGORA2 reconstructs the metabolism of human-associated microbes: drafts from KBase/ModelSEED refined with the DEMETER pipeline (Heinken et al. 2023, PMID 36658342).

The model has 1925 reactions, 1579 metabolites and 1008 genes. Metabolites by compartment: cytosol 1183, extracellular space 198, periplasm 198.

Subsystems (reactions, genes):
- Transport, periplasmatic: 423, 0
- Exchange/demand reaction: 213, 104
- Glycerophospholipid metabolism: 191, 28
- Fatty acid synthesis: 124, 15
- Nucleotide interconversion: 82, 57
- Glycolysis/gluconeogenesis: 36, 51
- Cell wall biosynthesis: 36, 28
- Reactions with no subsystem: 36, 20
- Arginine and proline metabolism: 31, 34
- Folate metabolism: 30, 25
- Lipopolysaccharide biosynthesis: 30, 24
- Valine, leucine, and isoleucine metabolism: 29, 30
- Pyruvate metabolism: 27, 39
- Ubiquinone and other terpenoid-quinone biosynthesis: 26, 24
- Methionine and cysteine metabolism: 26, 34
- Pentose phosphate pathway: 25, 34
- Pyrimidine synthesis: 24, 18
- Starch and sucrose metabolism: 23, 17
- Citric acid cycle: 21, 35
- Glycine, serine, alanine, and threonine metabolism: 20, 33
- Biotin metabolism: 19, 12
- Vitamin B12 metabolism: 19, 21
- NAD metabolism: 19, 23
- Peptide metabolism: 18, 6
- Histidine metabolism: 17, 15
- Terpenoid backbone biosynthesis: 17, 12
- Pentose and glucuronate interconversions: 16, 22
- Fructose and mannose metabolism: 16, 21
- Vitamin B6 metabolism: 15, 21
- Vitamin B2 metabolism: 15, 15
- Pyrimidine catabolism: 15, 13
- Tryptophan metabolism: 14, 15
- Aminosugar metabolism: 14, 17
- Thiamine metabolism: 14, 14
- CoA synthesis: 13, 13
- Purine synthesis: 13, 14
- Propanoate metabolism: 12, 18
- Lysine metabolism: 12, 17
- Alanine and aspartate metabolism: 12, 21
- Phenylalanine metabolism: 12, 20
- Purine catabolism: 11, 15
- Drug metabolism: 11, 3
- Galactose metabolism: 11, 13
- Glutamate metabolism: 10, 18
- Fatty acid oxidation: 10, 9
- Glutathione metabolism: 9, 13
- Heme synthesis: 9, 8
- Urea cycle: 7, 10
- Glyoxylate and dicarboxylate metabolism: 7, 20
- Ascorbate and aldarate metabolism: 6, 8
- Tyrosine metabolism: 6, 16
- Butanoate metabolism: 6, 7
- Sulfur metabolism: 6, 9
- Unassigned: 5, 6
- Beta-alanine metabolism: 4, 5
- Nucleotide salvage pathway: 4, 4
- Cholesterol metabolism: 4, 6
- Nitrogen metabolism: 4, 3
- Methane metabolism: 3, 2
- Others: 3, 3
- Tetrahydrobiopterin metabolism: 3, 2
- Inositol phosphate metabolism: 3, 1
- ROS detoxification: 3, 6
- Biosynthesis of siderophore group nonribosomal peptides: 2, 3
- Nucleotide sugar metabolism: 2, 3
- tRNA Charging: 2, 2
- Miscellaneous: 2, 4
- Squalene and cholesterol synthesis: 2, 3
- CoA catabolism: 2, 3
- Selenoamino acid metabolism: 2, 2
- Benzoate degradation: 1, 1
- Aminobenzoate degradation: 1, 1
- Heparan sulfate degradation: 1, 1
- Plant polysaccharide degradation: 1, 0
- O-glycan degradation: 1, 1
- Oxidative phosphorylation: 1, 1
- Vitamin A metabolism: 1, 6
- Lipoate metabolism: 1, 3
- Carbon fixation in photosynthetic organisms: 1, 1
- Naphthalene degradation: 1, 2
- Bile acid synthesis: 1, 6

Biomass reaction biomass381: 0.0030965 10-Formyltetrahydrofolate + 0.0030965 2-Demethylmenaquinone 8 + 0.0030965 5-Methyltetrahydrofolate + 0.0030965 acyl carrier protein + 0.025011 Peptidoglycan polymer (n subunits) + 0.0030965 Adenosylcobalamin + 0.42793 L-alanine + 0.0030965 S-Adenosyl-L-methionine + 0.2467 L-arginine + 0.20083 L-asparagine + 0.20083 L-aspartate + 40.1102 ATP + 0.0030965 calcium(2+) + 0.0030965 Chloride + 0.010648 cardiolipin (tetraoctadecanoyl, n-C18:0) + 0.010648 cardiolipin (14-methyl-hexadecanoyl, anteiso-C17) + 0.010648 cardiolipin (15-methyl-hexadecanoyl, iso-C17) + 0.0030965 Coenzyme A + 0.0030965 Co2+ + 0.025011 core oligosaccharide lipid A + 0.084104 CTP + 0.0030965 Cu2+ + 0.076146 L-cysteine + 0.014714 dATP + 0.017326 dCTP + 0.017326 dGTP + DNA replication + 0.02504 dTDP-L-rhamnose + 0.014714 dTTP + 0.0030965 Flavin adenine dinucleotide oxidized + 0.0030965 Fe2+ + 0.0030965 Fe3+ + 0.21909 L-glutamine + 0.21909 L-glutamate + 0.50987 Glycine + 0.0030965 Reduced glutathione + 0.13541 GTP + 35.5403 Water + 0.079264 L-histidine + 0.2418 L-isoleucine + 0.0030965 potassium + 0.02504 KDO(2)-lipid IV(A) with laurate + 0.37539 L-leucine + 0.28544 L-lysine + 0.1278 L-methionine + 0.0030965 magnesium + 0.0030965 Mn2+ + 0.0030965 Menaquinone 8 + 0.0030965 Nicotinamide adenine dinucleotide + 0.0030965 Nicotinamide adenine dinucleotide phosphate + 0.010648 phosphatidylethanolamine (dioctadecanoyl, n-C18:0) + 0.010648 Phosphatidylethanolamine (14-methyl-hexadecanoyl, anteiso-C17) + 0.010648 Phosphatidylethanolamine (15-methyl-hexadecanoyl, iso-C17) + 0.010648 Phosphatidylglycerol (dioctadecanoyl, n-C18:0) + 0.010648 Phosphatidylglycerol (14-methyl-hexadecanoyl, anteiso-C17) + 0.010648 Phosphatidylglycerol (15-methyl-hexadecanoyl, iso-C17) + 0.15452 L-phenylalanine + 0.0030965 Protoheme + 0.18435 L-proline + Protein biosynthesis + 0.0030965 Putrescine + 0.0030965 Pyridoxal 5-phosphate + 0.0030965 Ubiquinone-8 + 0.0030965 Riboflavin + RNA transcription + 0.17946 L-serine + 0.0030965 Siroheme + 0.0030965 sulfate + 0.0030965 Spermidine + 0.0030965 5,6,7,8-Tetrahydrofolate + 0.0030965 Thiamine diphosphate + 0.21107 L-threonine + 0.047202 L-tryptophan + 0.12068 L-tyrosine + 0.025011 Undecaprenyl diphosphate + 0.090832 UTP + 0.35223 L-valine + 0.0030965 Zinc => 0.025011 Peptidoglycan polymer (n-1 subunits) + 40 ADP + 0.0030965 apoprotein + Produced biomass + 0.0030965 Cobinamide + 0.0030965 5,6-Dimethylbenzimidazole + 40 proton + 39.9969 hydrogenphosphate + 0.4846 Diphosphate